A KEGG organism pathway
Organism: Gamma proteobacterium HdN1 (Prokaryotes > Bacteria > other Gammaproteobacteria > unclassified Gammaproteobacteria)
Projected from a reference pathway through KEGG orthologs, so not all of it need apply to this organism.

Reaction sequence 1:
Step 1: 3-Phospho-D-glycerate => 3-Phosphonooxypyruvate. 3-Phospho-D-glycerate + NAD+ <=> 3-Phosphonooxypyruvate + NADH + H+ (R01513, EC 1.1.1.95). Catalysed by D-3-phosphoglycerate dehydrogenase / 2-oxoglutarate reductase: serA (HDN1F_04140).
Step 2: 3-Phosphonooxypyruvate => O-Phospho-L-serine. O-Phospho-L-serine + 2-Oxoglutarate <=> 3-Phosphonooxypyruvate + L-Glutamate (R04173, EC 2.6.1.52). Catalysed by phosphoserine aminotransferase: serC (HDN1F_10250).
Step 3: O-Phospho-L-serine => L-Serine. O-Phospho-L-serine + H2O <=> L-Serine + Orthophosphate (R00582, EC 3.1.3.3). Catalysed by phosphoserine phosphatase: HDN1F_07860, serB (HDN1F_08540), HDN1F_30970; phosphoserine / homoserine phosphotransferase: thrH (HDN1F_16820).

Reaction sequence 2 (genes listed for only part of it):
Step 1: Formaldehyde => Glycerone. Reaction R01440. No gene is listed for this step.
Step 2: Glycerone => Glycerone phosphate. Reaction R01011. No gene is listed for this step.
Step 3: Glycerone phosphate <=> D-Fructose 1,6-bisphosphate. D-Fructose 1,6-bisphosphate <=> Glycerone phosphate + D-Glyceraldehyde 3-phosphate (R01068, EC 4.1.2.13). Catalysed by fructose-bisphosphate aldolase, class II: fba (HDN1F_36430).
Step 4: D-Fructose 1,6-bisphosphate => D-Fructose 6-phosphate. D-Fructose 1,6-bisphosphate + H2O <=> D-Fructose 6-phosphate + Orthophosphate (R00762, EC 3.1.3.11). Catalysed by fructose-1,6-bisphosphatase I: cbbfC (HDN1F_31890).

Further reactions:
- Glycine => L-Serine. 5,10-Methylenetetrahydrofolate + Glycine + H2O <=> Tetrahydrofolate + L-Serine (R00945, EC 2.1.2.1). Catalysed by glycine hydroxymethyltransferase: glyA (HDN1F_25330).
- Hydroxypyruvate => D-Glycerate. D-Glycerate + NAD+ <=> Hydroxypyruvate + NADH + H+ (R01388, EC 1.1.1.29). Catalysed by glycerate dehydrogenase: HDN1F_14010.
- 2-Phospho-D-glycerate <=> Phosphoenolpyruvate. 2-Phospho-D-glycerate <=> Phosphoenolpyruvate + H2O (R00658, EC 4.2.1.11). Catalysed by enolase 1/2/3: eno (HDN1F_28590).
- Oxaloacetate => (S)-Malate. (S)-Malate + NAD+ <=> Oxaloacetate + NADH + H+ (R00342, EC 1.1.1.37). Catalysed by malate dehydrogenase: HDN1F_34290.
- Acetate <=> Acetyl phosphate. ATP + Acetate <=> ADP + Acetyl phosphate (R00315, EC 2.7.2.1). Catalysed by acetate kinase: HDN1F_26030.
- Acetyl phosphate <=> Acetyl-CoA. Acetyl-CoA + Orthophosphate <=> CoA + Acetyl phosphate (R00230, EC 2.3.1.8). Catalysed by phosphate acetyltransferase: pta (HDN1F_26040).
- Acetate <=> Acetyl-CoA. ATP + Acetate + CoA <=> AMP + Diphosphate + Acetyl-CoA (R00235, EC 6.2.1.1). Catalysed by acetyl-CoA synthetase: acsA (HDN1F_19980).
- (2R)-3-Sulfolactate => 3-Sulfopyruvate. (2R)-3-Sulfolactate + NAD+ <=> 3-Sulfopyruvate + NADH + H+ (R07136, EC 1.1.1.37). Catalysed by malate dehydrogenase: HDN1F_34290.
- L-Serine => 5,10-Methylenetetrahydromethanopterin. L-Serine + 5,6,7,8-Tetrahydromethanopterin <=> 5,10-Methylenetetrahydromethanopterin + Glycine + H2O (R09099, EC 2.1.2.1). Catalysed by glycine hydroxymethyltransferase: glyA.
- 2-Phospho-D-glycerate <=> 3-Phospho-D-glycerate (R01518, EC 5.4.2.12). Catalysed by 2,3-bisphosphoglycerate-independent phosphoglycerate mutase: gpmI (HDN1F_07300).
- Pyruvate => Phosphoenolpyruvate. ATP + Pyruvate + H2O <=> AMP + Phosphoenolpyruvate + Orthophosphate (R00199, EC 2.7.9.2). Catalysed by pyruvate, water dikinase: ppsA (HDN1F_16850).
- S-(Hydroxymethyl)glutathione => S-Formylglutathione. S-(Hydroxymethyl)glutathione + NAD+ <=> S-Formylglutathione + NADH + H+ (R06983, EC 1.1.1.284). Catalysed by S-(hydroxymethyl)glutathione dehydrogenase / alcohol dehydrogenase: adhC (HDN1F_08500).
- S-Formylglutathione => Formate. S-Formylglutathione + H2O <=> Formate + Glutathione (R00527, EC 3.1.2.12). Catalysed by S-formylglutathione hydrolase: HDN1F_08510.

This pathway is Methane metabolism - Gamma proteobacterium HdN1.
KEGG pathway gpb00680
Class: Metabolism > Energy metabolism

Modules complete in this genome:
- Serine biosynthesis, glycerate-3P => serine (M00020)
